Organism: Lotus japonicus
Source: MapMan bin assignment (PLAZA 5.0)

Genes assigned to this bin (1):
- Lj1g0002247

MapMan bin: Photosynthesis > photophosphorylation > chlororespiration > NADH dehydrogenase-like (NDH) complex > subcomplex A > component NdhM
Identifier: 1.1.8.1.2.6
Parent bin: Photosynthesis > photophosphorylation > chlororespiration > NADH dehydrogenase-like (NDH) complex > subcomplex A
